UMP biosynthesis via salvage pathway in Stenotrophomonas chelatiphaga

Class: Pyrimidine metabolism. Proteins placed by automatic annotation (unreviewed entries).

Sub-pathway: UMP from uracil
Step 1 of 1: uracil phosphoribosyltransferase (EC 2.4.2.9). Genes: upp (ABB28_00145, A0A0R0DIE7)
  UMP + diphosphate = 5-phospho-alpha-D-ribose 1-diphosphate + uracil [RHEA:13017]
